Thyroid hormones production and peripheral downstream signaling effects
Organism: Danio rerio. WikiPathways WP4746.
This pathway was inferred from Homo sapiens pathway WP4746.gpml (WP4746_r140519) with a 85.0% conversion rate.
Classified as: thyroid follicular cell; glial cell; disease pathway; congenital hypothyroidism; thyroid-stimulating hormone signaling pathway; neuron

Congenital hypothyroidism is a genetic hormonal disorder of the thyroid hormone. Due to dyshormonogenesis, the production of the thyroid hormones is impaired resulting in increased birth weight, reduced LDL breakdown, decreased lipolysis, impaired glucose metabolism and decreased body temperature. This pathway diagram shows an overview of thyroid hormones production in thyroid gland and their relevant downstream signaling. Genes affected by mutations leading to congenital hypothyroidism are colored red.

Steps of the pathway:
- shhb stimulates DIO3 (PMID 17720805)
- Hypoxia stimulates DIO3 (PMID 18259611)
- shhb inhibits dio2 (PMID 17720805)
- [Inflammation] stimulates dio2 (PMID 22353746)
- Cold or overfeeding stimulates vesicle
- vesicle stimulates Norepinephrine (PMID 26482876, 28448947)
- Norepinephrine leads to Norepinephrine
- Norepinephrine binds adrb3b (PMID 28448947)
- adrb3b stimulates adcy3b (PMID 28448947)
- adcy3b stimulates cAMP (PMID 15964803)
- cAMP binds prkacba (PMID 15964803)
- prkacba stimulates creb3l3l [nucleus] (PMID 15964803)
- prkacba stimulates map4k5 (PMID 15964803)
- prkacba stimulates kdm3b [nucleus]
- prkacba stimulates plin1 [vesicle] (PMID 24872083)
- prkacba stimulates nhsl1a [vesicle] (PMID 24872083)
- creb3l3l [nucleus] stimulates PRDM16:ZNF516:kdm1a complex (PMID 27693079)
- map4k5 stimulates mapkapk3 (PMID 15964803)
- mapkapk3 stimulates mapk14b (PMID 15964803)
- mapk14b stimulates ppargc1a [nucleus] (PMID 21317437)
- mapk14b stimulates atf2 [nucleus] (PMID 21317437)
- ppargc1a [nucleus] stimulates ucp1 [nucleus] (PMID 27693079)
- ucp1 [nucleus] leads to ucp1 [mitochondria] (PMID 25390014)
- ucp1 [mitochondria] leads to Heat production in brown AT [mitochondria] (PMID 25390014)
- ucp1 [mitochondria] leads to H⁺ [mitochondria]
- atf2 [nucleus] stimulates PRDM16:ZNF516:kdm1a complex (PMID 27693079)
- atf2 [nucleus] stimulates ucp1 [nucleus]
- atf2 [nucleus] stimulates ppargc1a [nucleus] (catalysed by sirt6 [nucleus]; PMID 28723567)
- atf2 [nucleus] stimulates FGF21 [nucleus] (PMID 21317437)
- FGF21 [nucleus] leads to FGF21 (PMID 27681418)
- FGF21 binds fgfr1a:klb complex (PMID 27681418)
- fgfr1a:klb complex stimulates frs2b (PMID 27681418)
- frs2b binds grb2a (PMID 27681418)
- grb2a stimulates hrasb (PMID 27681418)
- hrasb stimulates rps6kal (PMID 27681418)
- rps6kal inhibits CABZ01067150.2:tsc1a complex (PMID 27681418)
- CABZ01067150.2:tsc1a complex inhibits RHEB (PMID 27681418)
- RHEB stimulates rptor:mlst8:mtor complex (PMID 27681418)
- rptor:mlst8:mtor complex stimulates RPS6KB1 (PMID 27681418)
- RPS6KB1 stimulates rps6 (PMID 27681418)
- rps6 stimulates ucp1 [nucleus] (PMID 27681418)
- rps6 stimulates FGF21 [nucleus] (PMID 27681418)
- kdm3b [nucleus] -- actl6b [nucleus] (PMID 27693079)
- plin1 [vesicle] stimulates nhsl1a [vesicle]
- ZNF516 [nucleus] stimulates ucp1 [nucleus] (PMID 27693079)
- TG [vesicle] stimulates DG [vesicle] + FFA (catalysed by pnpla2 [vesicle]; PMID 24872083)
- DG [vesicle] stimulates MG + FFA (catalysed by nhsl1a [vesicle]; PMID 24872083)
- MG stimulates Glycerol + FFA (catalysed by mgll; PMID 24872083)
- Glycerol binds aqp7 (PMID 24463099)
- aqp7 leads to To liver (PMID 24463099)
- PPARG:actl6b complex stimulates ucp1 [nucleus] (PMID 27693079)
- CABZ01084603.1:tRNAsec complex -> Production of DIO1, DIO2 and DIO3 (transcription/translation) (PMID 21511232)
- FFA stimulates ucp1 [mitochondria] (PMID 25390014)
- FFA binds [TCA cycle] [mitochondria] (PMID 25390014)
- [TCA cycle] [mitochondria] stimulates [Oxidative phosphorylation] [mitochondria] (PMID 25390014)
- [Oxidative phosphorylation] [mitochondria] leads to H⁺ [mitochondria] (PMID 25390014)
- H⁺ [mitochondria] binds ucp1 [mitochondria]
- ANP binds npr2 (PMID 24820868)
- npr2 stimulates cGMP (PMID 24820868)
- cGMP binds prkg2 (PMID 24820868)
- prkg2 stimulates plin1 [vesicle] (PMID 24872083)
- prkg2 stimulates nhsl1a [vesicle] (PMID 24872083)
- prkg2 stimulates mapk14b (PMID 24820868)
- akt1s1 inhibits rptor:mlst8:mtor complex (PMID 27681418)
- nppb binds npr2 (PMID 24820868)
- Na⁺ binds slc5a5
- slc5a5 leads to Na⁺
- slc5a5 leads to iodide (PMID 19196800)
- iodide binds slc26a4 (PMID 19196800)
- slc26a4 leads to iodide (PMID 19196800)
- iodide binds TG bound MIT and DIT (PMID 20167242)
- TG bound MIT and DIT binds TG bound MIT, DIT, T3 and T4 (PMID 20167242)
- TG bound MIT, DIT, T3 and T4 leads to TG bound MIT, DIT, T3 and T4 [vesicle] (PMID 20167242)
- TG bound MIT, DIT, T3 and T4 [vesicle] cleaves DIT (PMID 20167242)
- TG bound MIT, DIT, T3 and T4 [vesicle] cleaves T4 (PMID 20167242)
- TG bound MIT, DIT, T3 and T4 [vesicle] cleaves T3 (PMID 20167242)
- DIT cleaves iodide (catalysed by IYD; PMID 20167242)
- iodide leads to iodide
- T4 is converted to T3 (catalysed by dio2, dio1; PMID 27351946)
- T4 binds FQ311908.1 (slc16a2) (PMID 8222576)
- T3 binds FQ311908.1 (slc16a2) (PMID 8222576)
- FQ311908.1 (slc16a2) leads to Albumin bound T3
- FQ311908.1 (slc16a2) leads to Albumin bound T4
- Glutathione metabolism leads to NADPH (PMID 27449104)
- NADPH is converted to NADP+
- oxygen is converted to H2O2
- H2O2 binds TG bound MIT and DIT (catalysed by TPO; PMID 20167242)
- iodide binds slc5a5 (PMID 19196800)
- sos1 binds grb2a (PMID 27681418)
- MIT cleaves iodide (catalysed by IYD; PMID 20167242)
- thraa binds rxrab:T3:thrb complex (PMID 17574003, 18329679)
- rxrab:T3:thrb complex stimulates wnt4 [nucleus] (PMID 11533250)
- rxrab:T3:thrb complex stimulates notch1b [nucleus] (PMID 25330987)
- wnt4 [nucleus] leads to [Wnt signaling] [nucleus] (PMID 11533250)
- [Wnt signaling] [nucleus] leads to Cell proliferation [nucleus] (PMID 11533250)
- notch1b [nucleus] leads to [NOTCH signaling] [nucleus] (PMID 25330987)
- [NOTCH signaling] [nucleus] leads to Cell differentiation [nucleus] (PMID 25330987)
- thrb stimulates pik3ca
- thrb binds rxrab:T3:thrb complex
- pik3ca stimulates PIP3 (PMID 18329679)
- PIP3 stimulates akt3a (PMID 18329679)
- akt3a inhibits gsk3ba (PMID 18467435)
- akt3a stimulates mdm2 (PMID 18329679)
- akt3a inhibits CABZ01067150.2 (PMID 12172553)
- akt3a stimulates tbc1d4 (PMID 15971998)
- akt3a stimulates pfkfb2a (PMID 28235572)
- akt3a inhibits BAD (PMID 9346240)
- akt3a inhibits foxo1b (PMID 21440011)
- akt3a inhibits casp9 (PMID 31076567)
- gsk3ba inhibits ctnnb2 (PMID 18467435)
- ctnnb2 stimulates wnt4 [nucleus] (PMID 11533250)
- mdm2 inhibits tp53 (PMID 18329679)
- tp53 leads to [Cell cycle arrest] (PMID 18329679)
- CABZ01067150.2 inhibits RHEB (PMID 12172553)
- RHEB stimulates mtor (PMID 12172553)
- mtor leads to [Cell growth, proliferation and protein synthesis] (PMID 12172553)
- tbc1d4 leads to [Glucose transport] (PMID 15971998)
- pfkfb2a leads to [Glucose metabolism] (PMID 28235572)
- BAD leads to [Cell survival] (PMID 9346240, 21440011)
- foxo1b leads to [Cell survival] (PMID 9346240, 21440011)
- casp9 leads to [Cell survival] (PMID 9346240, 21440011)
- TTR bound T4 leads to T4
- TTR bound T4 leads to T4 (PMID 29997323)
- T4 binds slco1c1 (PMID 17574010)
- slco1c1 leads to T4 (PMID 17574010)
- T4 is converted to T3 (catalysed by dio2; PMID 17574010)
- T3 binds thraa:rxrab:T3 complex (PMID 17574010)
- thraa:rxrab:T3 complex stimulates Proliferative signalling
- T4 binds itgb3a:itgav complex (PMID 20051527)
- itgb3a:itgav complex stimulates hrasb (PMID 18329679)
- itgb3a:itgav complex stimulates PLC (PMID 18329679)
- hrasb stimulates raf1a (PMID 18329679)
- raf1a stimulates map2k1 (PMID 18329679)
- map2k1 stimulates mapk1 (PMID 18329679)
- mapk1 binds rxrab:T3:thrb complex
- PLC stimulates IP3
- PLC stimulates DAG [endoplasmic reticulum] (PMID 18329679)
- IP3 stimulates itpr2 [endoplasmic reticulum] (PMID 18329679)
- itpr2 [endoplasmic reticulum] stimulates Ca²⁺ (PMID 18329679)
- Ca²⁺ stimulates PKC (PMID 18329679)
- PKC stimulates mapk1 (PMID 18329679)
- DAG [endoplasmic reticulum] binds PKC (PMID 18329679)
- TTR bound T3 leads to T3 (PMID 17574010)
- TTR bound T3 leads to T3 (PMID 29997323)
- T3 binds FQ311908.1 (slc16a2) (PMID 17574010)
- FQ311908.1 (slc16a2) leads to T3 (PMID 17574010)
- T3 is converted to T2 (catalysed by DIO3; PMID 17574010)
- thraa:rxrab:T3 complex stimulates Proliferative signalling (PMID 17574010)
- T3 binds FQ311908.1 (slc16a2)
- T3 binds FQ311908.1 (slc16a2) [vesicle]
- FQ311908.1 (slc16a2) inhibits mc4r (PMID 29997323)
- FQ311908.1 (slc16a2) stimulates agrp:npy complex (PMID 29997323)
- FQ311908.1 (slc16a2) inhibits Hypothalamic AMPK (PMID 20802499)
- FQ311908.1 (slc16a2) stimulates [mTOR]
- mc4r stimulates PVN [vesicle]
- PVN [vesicle] stimulates trh (PMID 29997323)
- trh stimulates Anterior pituitary [vesicle] (PMID 29997323)
- Anterior pituitary [vesicle] leads to tshba (PMID 21448409)
- tshba stimulates tshr (PMID 21448409)
- tshr stimulates adcy8 (PMID 20378719)
- tshr stimulates PLC (PMID 20378719)
- adcy8 stimulates cAMP (PMID 20378719)
- cAMP binds prkacba (PMID 20378719)
- prkacba stimulates si:ch73-376l24.3 (ttf1.4) [nucleus] (PMID 11149600)
- prkacba stimulates TTF2 [nucleus] (PMID 16428285)
- si:ch73-376l24.3 (ttf1.4) [nucleus] leads to Growth Differentiation TH production [nucleus]
- Growth Differentiation TH production [nucleus] -> tg (transcription/translation) (PMID 16870170)
- tg binds TG bound MIT and DIT (PMID 20167242)
- TTF2 [nucleus] leads to Growth Differentiation TH production [nucleus]
- PLC stimulates DAG (PMID 20378719)
- PLC stimulates IP3 (PMID 17666482)
- DAG binds PKC (PMID 20378719)
- PKC stimulates pax8 [nucleus] (PMID 28322461)
- PKC stimulates creb3l3l [nucleus] (PMID 17452290)
- PKC stimulates DUOX2 (PMID 21683758)
- pax8 [nucleus] leads to Growth Differentiation TH production [nucleus]
- creb3l3l [nucleus] leads to Growth Differentiation TH production [nucleus]
- IP3 binds itpr2 [endoplasmic reticulum] (PMID 17666482)
- itpr2 [endoplasmic reticulum] stimulates Ca²⁺ (PMID 17666482)
- DUOX2 needs Ca²⁺ (PMID 21683758)
- agrp:npy complex inhibits mc4r (PMID 29997323)
- Hypothalamic AMPK inhibits Norepinephrine (PMID 20802499)
- [mTOR] inhibits pomca [vesicle] (PMID 29997323)
- pomca [vesicle] stimulates mc4r (PMID 29997323)
- FQ311908.1 (slc16a2) [vesicle] leads to T3 [vesicle]
- T3 [vesicle] inhibits Anterior pituitary [vesicle]
- T3 binds slc16a10 (PMID 23045339)
- T3 binds itgb3a:itgav complex (PMID 20051527)
- slc16a10 leads to T3:thraa complex (PMID 23045339)
- slc16a10 leads to T3:thrb complex (PMID 23045339)
- itgb3a:itgav complex stimulates src (PMID 18329679)
- src stimulates pik3ca (PMID 18329679)
- TBG bound T4 leads to T4 (PMID 29997323)
- T4 binds FQ311908.1 (slc16a2) (PMID 29997323)
- FQ311908.1 (slc16a2) leads to T4 (PMID 29997323)
- T4 is converted to T3 (catalysed by dio2; PMID 27351946)
- T3 binds thraa:rxrab:T3 complex
- thraa:rxrab:T3 complex stimulates mafaa (PMID 26207953)
- mafaa stimulates B cell maturation (PMID 26207953)
- B cell maturation leads to Insulin secretion (PMID 26207953)
- Insulin secretion inhibits tshr (PMID 26207953)
- TBG bound T3 leads to T3 (PMID 29997323)
- T3 binds FQ311908.1 (slc16a2) (PMID 29997323)
- FQ311908.1 (slc16a2) binds thraa:rxrab:T3 complex (PMID 29997323)
- cAMP binds prkacba (PMID 22653837)
- prkacba stimulates map2k1 (PMID 22653837)

Gene products (88): pomca, prkg2, tbc1d4, slc26a4, prdm16, atf2, pax8, notch1b, dio1, fgf21, slc16a2, znf516, grb2a, adcy3b, CABZ01067150.2, itgb3a, creb3l3l, rheb, mdm2, mapkapk3, nppb, mafaa, foxo1b, gsk3ba, rps6, shhb, npr2, pparg, thraa, slco1c1, ctnnb2, map4k5, tshr, ucp1, nhsl1a, map2k1, ttf1.4, mapk1, CABZ01084603.1, wnt4, hrasb, frs2b, akt3a, tg, agrp, kdm3b, raf1a, plin1, aqp7, tsc1a, mapk14b, mgll, itgav, slc16a10, itpr2, duoxa, rptor, sirt6, src, mlst8, tpo, slc5a5, fgfr1a, tshba, kdm1a, pfkfb2a, pnpla2, iyd, akt1s1, prkacba, klb, rxrab, mc4r, casp9, adcy8, mtor, ppargc1a, adrb3b, ttf2, trh, actl6b, pik3ca, tp53, thrb, sos1, rps6kal, npy, dio2

Small molecules: iodide (CHEBI:16382), T3 (CHEBI:18258), MIT (CHEBI:25400), T4 (CHEBI:18332), DAG (CHEBI:18035), Norepinephrine (CHEBI:33569), TBG bound T4 (CHEBI:75602), NADP+ (CHEBI:18009), TG (CHEBI:17855), cAMP (CHEBI:17489), H⁺ (CHEBI:15378), IP3 (CHEBI:16595), FFA (CHEBI:35366), tRNAsec (CHEBI:29264), Na⁺ (CHEBI:29101), PIP3 (CHEBI:16618), H2O2 (CHEBI:16240), NADPH (CHEBI:16474), cGMP (CHEBI:16356), Albumin bound T4 (CHEBI:18332), TTR bound T4 (CHEBI:18332), Glycerol (CHEBI:17754), oxygen (CHEBI:25805), Hypothalamic AMPK (CHEBI:85053), Ca²⁺ (CHEBI:29108), TBG bound T3 (CHEBI:18258), Albumin bound T3 (CHEBI:18258), TTR bound T3 (CHEBI:18258), DG (CHEBI:18035), MG (CHEBI:17408), T2 (CHEBI:89575), DIT (CHEBI:23796)

Linked pathways: Cell cycle arrest; Cell survival; mTOR; Glucose transport; MAPK signalling; Cell growth, proliferation and protein synthesis; NOTCH signaling; TCA cycle; Wnt signaling; Inflammation; Oxidative phosphorylation; Glucose metabolism
Diagram labels: Legend; Nodes; Translocation; Nucleus; mim-inhibition; Gene product; Data node for a gene or its product; Hypothalamus; Preoptic area; AHN; mim-catalyzation; TRE; Data node for a metabolite; Metabolite; mim-conversion; mim-stimulation; mim-binding; Glial cell; Pathway; Data node for a pathway; Neuron; ARC; mim-cleavage; Sympathetic nervous system; Gs stimulation; phosphorylation; Lipid droplet; Lipolysis; Gq stimulation; FFA; Apical membrane; Spontaneous crosslinking; Basal membrane; Adipose tissue; Proteolytic cleavage; Endocytose; Thyroid follicular cell; Follicular lumen; Blood; Pancreas; Liver
References:
- Davis PJ et al. (2008) Promotion by thyroid hormone of cytoplasm-to-nucleus shuttling of thyroid hormone receptors. Steroids. PMID 18329679
- Cheng AW et al. (2012) DIO2 modifies inflammatory responses in chondrocytes. Osteoarthritis Cartilage. PMID 22353746
- Chen J et al. (2019) A functional CRISPR/Cas9 screen identifies kinases that modulate FGFR inhibitor response in gastric cancer. Oncogenesis. PMID 31076567
- Houddane A et al. (2017) Role of Akt/PKB and PFKFB isoenzymes in the control of glycolysis, cell proliferation and protein synthesis in mitogen-stimulated thymocytes. Cell Signal. PMID 28235572
- Mao LM et al. . PMID 15
- Bizhanova A et al. (2009) Minireview: The sodium-iodide symporter NIS and pendrin in iodide homeostasis of the thyroid. Endocrinology. PMID 19196800
- Inoki K et al. (2002) TSC2 is phosphorylated and inhibited by Akt and suppresses mTOR signalling. Nat Cell Biol. PMID 12172553
- Zhang X et al. (2011) Akt, FoxO and regulation of apoptosis. Biochim Biophys Acta. PMID 21440011
- Mao LM et al. (2007) Protein kinase C-regulated cAMP response element-binding protein phosphorylation in cultured rat striatal neurons. Brain Res Bull. PMID 17452290
- Frühbeck G et al. (2014) Regulation of adipocyte lipolysis. Nutr Res Rev. PMID 24872083
- Huang H et al. (2017) Iodinated TG in Thyroid Follicular Lumen Regulates TTF-1 and PAX8 Expression via TSH/TSHR Signaling Pathway. J Cell Biochem. PMID 28322461
- Lebeck J (2014) Metabolic impact of the glycerol channelsAQP7 and AQP9 in adipose tissue and liver. J Mol Endocrinol. PMID 24463099
- Mariotta L et al. (2012) T-type amino acid transporter TAT1 (Slc16a10) is essential for extracellular aromatic amino acid homeostasis control. J Physiol. PMID 23045339
- Zois NE et al. (2014) Natriuretic peptides in cardiometabolic regulation and disease. Nat Rev Cardiol. PMID 24820868
- Feliciello A et al. (2000) Thyroid transcription factor 1 phosphorylation is not required for protein kinase A-dependent transcription of the thyroglobulin promoter. Cell Growth Differ. PMID 11149600
- Bartalena L et al. (1993) Thyroid hormone transport proteins. Clin Lab Med. PMID 8222576
- Schakman O et al. (2008) Role of Akt/GSK-3beta/beta-catenin transduction pathway in the muscle anti-atrophy action of insulin-like growth factor-I in glucocorticoid-treated rats. Endocrinology. PMID 18467435
- Spirli C et al. (2012) Cyclic AMP/PKA-dependent paradoxical activation of Raf/MEK/ERK signaling in polycystin-2 defective mice treatedwith sorafenib. Hepatology. PMID 22653837
- Fernandez-Marcos PJ et al. (2016) NADPH: new oxygen for the ROS theory of aging. Oncotarget. PMID 27449104
- Kooijman S et al. (2015) Neuronal Control of Brown Fat Activity. Trends Endocrinol Metab. PMID 26482876
- Massart C et al. (2011) Cell biology of H2O2 generation in the thyroid: investigation of the control of dual oxidases (DUOX) activity in intact ex vivo thyroid tissue and cell lines. Mol Cell Endocrinol. PMID 21683758
- Datta SR et al. (1997) Akt phosphorylation of BAD couples survival signals to the cell-intrinsic death machinery. Cell. PMID 9346240
- Schwartz CE et al. . PMID 17574010
- Simonides WS et al. (2008) Hypoxia-inducible factor induces local thyroid hormone inactivation during hypoxic-ischemic disease in rats. J Clin Invest. PMID 18259611
- Fenzl A et al. (2014) Brown adipose tissue and thermogenesis. Horm Mol Biol Clin Investig. PMID 25390014
- Cvoro A et al. (2015) A thyroid hormone receptor/KLF9 axis in human hepatocytes and pluripotent stem cells. Stem Cells. PMID 25330987
- Calebiro D et al. (2010) Imaging of persistent cAMP signaling byinternalized G protein-coupled receptors. J Mol Endocrinol. PMID 20378719
- Rivolta CM et al. (2006) Molecular advances in thyroglobulin disorders. Clin Chim Acta. PMID 16870170
- Dumitrescu AM et al. (2011) Inherited defects of thyroid hormone metabolism. Ann Endocrinol (Paris). PMID 21511232
- Mîinea CP et al. (2005) AS160, the Akt substrate regulating GLUT4 translocation, has a functional Rab GTPase-activating protein domain. Biochem J. PMID 15971998
- Ahad F et al. . PMID 21448409
- López M et al. (2010) Hypothalamic AMPK and fatty acid metabolism mediate thyroid regulation of energy balance. Nat Med. PMID 20802499
- Song H et al. (2006) Bifurcation and singularity analysis of a molecular network for the induction of long-term memory. Biophys J. PMID 16428285
- Miller LD et al. (2001) Silencing of Wnt signaling and activation of multiple metabolic pathways in response to thyroid hormone-stimulated cell proliferation. Mol Cell Biol. PMID 11533250
- Robidoux J et al. (2005) Selective activation of mitogen-activated protein (MAP) kinase kinase 3 and p38alpha MAP kinase is essential for cyclic AMP-dependent UCP1 expression in adipocytes. Mol Cell Biol. PMID 15964803
- Contreras C et al. (2017) Traveling from the hypothalamus to the adipose tissue: The thermogenic pathway. Redox Biol. PMID 28448947
- Dentice M et al. (2007) Sonic hedgehog-induced type 3 deiodinase blocks thyroid hormone action enhancing proliferation of normal and malignant keratinocytes. Proc Natl Acad Sci U S A. PMID 17720805
- Cheng SY et al. (2010) Molecular aspects of thyroid hormone actions. Endocr Rev. PMID 20051527
- Hondares E et al. (2011) Thermogenic activation induces FGF21 expression and release in brown adipose tissue. J Biol Chem. PMID 21317437
- Rokita SE et al. (2010) Efficient use and recycling of the micronutrient iodide in mammals. Biochimie. PMID 20167242
- Aguayo-Mazzucato C et al. (2015) MAFA and T3 Drive Maturation of Both Fetal Human Islets and Insulin-Producing Cells Differentiated From hESC. J Clin Endocrinol Metab. PMID 26207953
- Gałecka E et al. (2016) Polymorphisms of iodothyronine deiodinases (DIO1, DIO3) genes are not associated with recurrent depressive disorder. Pharmacol Rep. PMID 27351946
- Minard AY et al. (2016) mTORC1 Is a Major Regulatory Node in the FGF21 Signaling Network in Adipocytes. Cell Rep. PMID 27681418
- Kouidhi S et al. (2018) Integrating Thyroid Hormone Signaling in Hypothalamic Control of Metabolism: Crosstalk Between Nuclear Receptors. Int J Mol Sci. PMID 29997323
- Song Y et al. (2007) Roles of hydrogen peroxide in thyroid physiology and disease. J Clin Endocrinol Metab. PMID 17666482
- Villarroya F et al. (2017) Transcriptional regulation of the uncoupling protein-1 gene. Biochimie. PMID 27693079
- Yao L et al. . PMID 28723567
- Oetting A et al. (2007) New insights into thyroid hormone action. Best Pract Res Clin Endocrinol Metab. PMID 17574003